Regulon: CD2 targets
Species: Solanum lycopersicum
Database: PlantRegMap
Transcription factor gene: Solyc01g091630.2
Product: cutin deficient 2
Method: promoter scan with the factor's binding motif, no further support

Genes with the motif in their promoter (160):
Solyc08g062700.2, Solyc03g034200.2, Solyc10g051030.1, Solyc06g071850.2, Solyc04g081930.2, Solyc06g009660.2, Solyc09g010140.1, Solyc05g026580.1, Solyc10g011990.1, Solyc03g116280.2, Solyc10g079150.1, Solyc01g111950.2, Solyc10g037940.1, Solyc02g079920.2, Solyc10g005660.2, Solyc01g111070.2, Solyc02g090520.1, Solyc05g044480.2, Solyc05g046030.2, Solyc08g005850.1, Solyc12g087900.1, Solyc01g066020.1, Solyc06g069180.2, Solyc06g072690.1, Solyc07g005450.2,
Solyc01g080990.2, Solyc06g064490.2, Solyc02g088110.2, Solyc08g083200.2, Solyc01g090960.1, Solyc11g012570.1, Solyc06g011410.1, Solyc07g008390.1, Solyc00g007240.1, Solyc11g005860.1, Solyc04g028470.1, Solyc01g103550.1, Solyc02g079010.2, Solyc03g083150.2, Solyc10g080580.1, Solyc03g096210.1, Solyc01g015280.1, Solyc01g079250.2, Solyc11g072430.1, Solyc12g008750.1, PsbQ, Solyc04g054250.2, Solyc01g015090.1, Solyc09g075320.1, Solyc03g044190.2,
Solyc10g011740.2, Solyc10g017480.1, Solyc07g064520.2, Solyc07g052210.2, Solyc02g032180.1, ABCI8, Solyc11g030710.1, WRKY72b, Solyc11g065260.1, Solyc10g047960.1, Solyc04g016550.2, Solyc04g078920.2, Solyc08g006030.2, Solyc02g094660.1, Solyc02g078770.1, Solyc09g055550.2, Solyc08g006420.2, Solyc02g077000.2, Solyc07g064560.2, Solyc08g077490.1, Solyc02g022930.2, Solyc05g046060.1, Solyc02g070170.1, Solyc01g098290.1, CAB1B,
Solyc01g060100.2, Solyc06g007360.2, Solyc07g053880.1, Solyc08g067910.2, Solyc07g016100.1, Solyc05g048750.2, Solyc00g005180.1, Solyc10g019150.1, Solyc06g060520.1, Solyc02g082870.2, Solyc05g051370.2, Solyc10g049450.1, Solyc01g094600.2, Solyc07g021060.1, Solyc01g080370.2, Solyc00g199960.1, Solyc00g007990.1, Solyc06g053870.2, Solyc06g071180.2, Solyc10g080740.1, Solyc03g098010.2, Solyc05g046240.1, Solyc12g027580.1, Solyc05g006530.2, Solyc02g070160.1,
Solyc01g097850.1, Solyc01g006150.2, Solyc07g056050.1, Solyc04g082970.2, Solyc05g055960.1, Solyc11g050730.1, Solyc08g074230.1, Solyc12g044390.1, Solyc04g049890.2, Solyc12g035510.1, Solyc08g029030.1, Solyc10g082060.1, Solyc01g104190.2, Solyc07g043630.1, Solyc04g024840.2, Solyc12g088660.1, Solyc02g079730.2, Solyc01g087960.1, Solyc12g010830.1, Solyc04g007100.2, Solyc12g096660.1, Solyc06g053970.2, Solyc01g005040.2, Solyc11g062420.1, Solyc10g052600.1,
Solyc04g078350.1, Solyc11g018670.1, Solyc04g015840.1, Solyc04g011530.2, Solyc02g093570.2, Solyc01g034110.1, Solyc02g078410.1, MLO, Solyc00g016470.1, Solyc09g014490.2, Solyc12g099750.1, Solyc01g079890.2, Solyc08g005280.1, Solyc01g073900.2, Solyc01g066930.1, Solyc09g072950.1, Solyc09g011600.2, Solyc00g033990.1, Solyc09g075310.1, Solyc05g025510.2, Solyc05g015490.2, Solyc07g053360.2, Solyc04g078400.2, Solyc12g017360.1, Solyc03g005760.1,
Solyc06g069690.2, Solyc11g042780.1, Solyc12g077440.1, Solyc06g074800.1, Solyc03g078040.1, Solyc02g072540.2, Solyc09g018510.2, Solyc01g095760.2, Solyc05g018740.1, Solyc03g058320.1
